Organism: Carpinus fangiana
Source: MapMan bin assignment (PLAZA 5.0)

Genes assigned to this bin (1):
- Cfa021440

MapMan bin: Nucleotide metabolism > purines > extracellular ATP > ATP exporter (ANT1)
Identifier: 6.1.6.1
Parent bin: Nucleotide metabolism > purines > extracellular ATP
